GMP biosynthesis in Donghicola eburneus

Class: Purine metabolism. Proteins placed by automatic annotation (unreviewed entries).

Sub-pathway: GMP from XMP (L-Gln route)
Step 1 of 1: GMP synthase (glutamine-hydrolyzing) (EC 6.3.5.2). Genes: guaA (KARMA_2077, A0A1M4MZ88)
  XMP + L-glutamine + ATP + H2O = GMP + L-glutamate + AMP + diphosphate + 2 H(+) [RHEA:11680]
